Target: Slc35g3
Organism: Rattus norvegicus (translated from human by orthology)
Evidence: text mining, prediction, high-throughput screens or automatic expansion of pathway diagrams; not curated as such by hand
Identifier: B0K004
Protein name: Solute carrier family 35 member G3

Text-mined or predicted regulation:
1. Transcription factors without a cited paper, each regulates transcription of Slc35g3: A0A8I5ZMQ8, A6IHU9, Egr1, Esr1, Ets1, Fos, Foxa1, Gata2, Gata3, Hnf4a, Mitf, Runx1, Tfap2c, Tp53 [PAZAR, DoRothEA confidence D]